Coenzyme A biosynthesis in Bacteroides fluxus YIT 12057

Class: Cofactor biosynthesis. Proteins placed by automatic annotation (unreviewed entries).

Sub-pathway: CoA from (R)-pantothenate
Step 1 of 5: pantothenate kinase (EC 2.7.1.33). Genes: coaX (HMPREF9446_01634, F3PSA0)
  (R)-pantothenate + ATP = (R)-4'-phosphopantothenate + ADP + H(+) [RHEA:16373]
Step 3 of 5: phosphopantothenoylcysteine decarboxylase (EC 4.1.1.36); phosphopantothenate--cysteine ligase (CTP) (EC 6.3.2.5). Genes: coaBC (HMPREF9446_00953, F3PQF9)
  N-[(R)-4-phosphopantothenoyl]-L-cysteine + H(+) = (R)-4'-phosphopantetheine + CO2 [RHEA:16793]
  (R)-4'-phosphopantothenate + L-cysteine + CTP = N-[(R)-4-phosphopantothenoyl]-L-cysteine + CMP + diphosphate + H(+) [RHEA:19397]
Step 4 of 5: pantetheine-phosphate adenylyltransferase (EC 2.7.7.3). Genes: coaD (HMPREF9446_02220, F3PU00)
  (R)-4'-phosphopantetheine + ATP + H(+) = 3'-dephospho-CoA + diphosphate [RHEA:19801]
Step 5 of 5: dephospho-CoA kinase (EC 2.7.1.24). Genes: coaE (HMPREF9446_01102, F3PQV4)
  3'-dephospho-CoA + ATP = ADP + CoA + H(+) [RHEA:18245]
